Biotin biosynthesis in Tenuifilum thalassicum 38H-str

Genome GCF_013265555.1 (Bacteroidota); 4 of 8 orthologous groups present.

- UbiE, Ubiquinone/menaquinone biosynthesis C-methylase UbiE/MenG (COG2226): FHG85_RS04320 (WP_246249270.1, 238 aa), FHG85_RS08525 (WP_220429191.1, 256 aa)
- BioF, 7-keto-8-aminopelargonate synthetase (COG0156; EC 2.3.1.47): FHG85_RS04580 (WP_173073412.1, 412 aa), FHG85_RS12255 (WP_173076321.1, 398 aa)
- BioB, Biotin synthase (COG0502; EC 2.8.1.6): FHG85_RS07590 (WP_173074569.1, 361 aa)
- BirA2, Biotin-protein ligase (COG0340; EC 6.3.4.15): FHG85_RS03655 (WP_173073092.1, 245 aa)
Not found in this genome: CypX (COG2124), BioW (COG1424), BioA (COG0161), BioD (COG0132)
